Ubiquinone biosynthesis in Labeo rohita

Class: Cofactor biosynthesis. Proteins placed by automatic annotation (unreviewed entries).

Member: 4-hydroxybenzoate polyprenyltransferase (EC 2.5.1.39). Genes: COQ2 (ROHU_023374, A0A498N1A9)
  an all-trans-polyprenyl diphosphate + 4-hydroxybenzoate = a 4-hydroxy-3-(all-trans-polyprenyl)benzoate + diphosphate [RHEA:44504]
  all-trans-decaprenyl diphosphate + 4-hydroxybenzoate = 4-hydroxy-3-(all-trans-decaprenyl)benzoate + diphosphate [RHEA:44564]
  all-trans-nonaprenyl diphosphate + 4-hydroxybenzoate = 4-hydroxy-3-(all-trans-nonaprenyl)benzoate + diphosphate [RHEA:17709]
Member: 4-hydroxybenzoate polyprenyltransferase (EC 2.5.1.39). Genes: ROHU_023764 (A0A498MNL4)
  all-trans-decaprenyl diphosphate + 4-hydroxybenzoate = 4-hydroxy-3-(all-trans-decaprenyl)benzoate + diphosphate [RHEA:44564]
  menadiol + (2E,6E,10E)-geranylgeranyl diphosphate = menaquinol-4 + diphosphate [RHEA:74083]
Member: 4-hydroxy-3-methoxy-5-polyprenylbenzoate decarboxylase (EC 4.1.1.130). Genes: COQ4 (ROHU_026788, A0A498M919)
  a 4-hydroxy-3-methoxy-5-(all-trans-polyprenyl)benzoate + H(+) = a 2-methoxy-6-(all-trans-polyprenyl)phenol + CO2 [RHEA:81179]
Member: 2-methoxy-6-polyprenylphenol 4-hydroxylase (EC 1.14.15.46); 4-hydroxy-3-polyprenylbenzoate 5-hydroxylase (EC 1.14.15.45). Genes: COQ6 (ROHU_030055, A0A498LSD3)
  a 2-methoxy-6-(all-trans-polyprenyl)phenol + 2 reduced [2Fe-2S]-[ferredoxin] + O2 + 2 H(+) = a 2-methoxy-6-(all-trans-polyprenyl)benzene-1,4-diol + 2 oxidized [2Fe-2S]-[ferredoxin] + H2O [RHEA:81183]
  a 4-hydroxy-3-(all-trans-polyprenyl)benzoate + 2 reduced [2Fe-2S]-[ferredoxin] + O2 + 2 H(+) = a 3,4-dihydroxy-5-(all-trans-polyprenyl)benzoate + 2 oxidized [2Fe-2S]-[ferredoxin] + H2O [RHEA:81195]
Other members. Genes: ROHU_032981 (A0A498LD68), ROHU_023825 (A0A498MLT3)
